Glycogen biosynthesis in Salinibacterium xinjiangense

Class: Glycan biosynthesis. Proteins placed by automatic annotation (unreviewed entries).

Member: glucose-1-phosphate adenylyltransferase (EC 2.7.7.27). Genes: glgC (SAMN06296378_2860, A0A2C9A348)
  alpha-D-glucose 1-phosphate + ATP + H(+) = ADP-alpha-D-glucose + diphosphate [RHEA:12120]
Member: maltokinase (EC 2.7.1.175). Genes: SAMN06296378_2172 (A0A2C8ZWC2)
  D-maltose + ATP = alpha-maltose 1-phosphate + ADP + H(+) [RHEA:31915]
Other members. Genes: glgB (SAMN06296378_2327, A0A2C8ZXP2)
